LPS lipid A biosynthesis in Anoxybacter fermentans

Class: Bacterial outer membrane biogenesis. Proteins placed by automatic annotation (unreviewed entries).

Member: glucosamine-1-phosphate N-acetyltransferase (EC 2.3.1.157); UDP-N-acetylglucosamine diphosphorylase (EC 2.7.7.23). Genes: glmU (BBF96_14880, A0A3S9T1X1)
  alpha-D-glucosamine 1-phosphate + acetyl-CoA = N-acetyl-alpha-D-glucosamine 1-phosphate + CoA + H(+) [RHEA:13725]
  N-acetyl-alpha-D-glucosamine 1-phosphate + UTP + H(+) = UDP-N-acetyl-alpha-D-glucosamine + diphosphate [RHEA:13509]
Member: UDP-3-O-(3-hydroxymyristoyl)glucosamine N-acyltransferase (EC 2.3.1.191). Genes: lpxD (BBF96_11560, A0A3S9T083)
  a UDP-3-O-[(3R)-3-hydroxyacyl]-alpha-D-glucosamine + a (3R)-hydroxyacyl-[ACP] = a UDP-2-N,3-O-bis[(3R)-3-hydroxyacyl]-alpha-D-glucosamine + holo-[ACP] + H(+) [RHEA:53836]
Member: lipid-A-disaccharide synthase (EC 2.4.1.182). Genes: lpxB (BBF96_11430, A0A3S9T063)
  a lipid X + a UDP-2-N,3-O-bis[(3R)-3-hydroxyacyl]-alpha-D-glucosamine = a lipid A disaccharide + UDP + H(+) [RHEA:67828]
